Organism: Ceratophyllum demersum
Source: MapMan bin assignment (PLAZA 5.0)

Mediator (2):
CDE05G1853 CDE04G3036

Mediator (3):
CDE02G4248, CDE02G3179, CDE02G1285

Holliday junction resolvase (1):
CDE08G0764

MapMan bin: Cell cycle organisation > organellar DNA replication > DNA recombination
Identifier: 13.5.7
Parent bin: Cell cycle organisation > organellar DNA replication
Child terms with annotated genes: Cell cycle organisation > organellar DNA replication > DNA recombination > recombination mediator (Whirly) (2); Cell cycle organisation > organellar DNA replication > DNA recombination > recombination mediator (RAD52) (3); Cell cycle organisation > organellar DNA replication > DNA recombination > Holliday junction resolvase (MOC1) (1)
